# Cell division > cell cycle organisation > chromosome segregation > kinetochore proteins > NDC80 outer kinetochore complex

Organism: Spirodela polyrhiza
Source: MapMan bin assignment (MapMan store resource 545)

Cell division > cell cycle organisation > chromosome segregation > kinetochore proteins > NDC80 outer kinetochore complex > component NDC80 (1):
spipo2g0048400

Cell division > cell cycle organisation > chromosome segregation > kinetochore proteins > NDC80 outer kinetochore complex > component SPC25 (1):
- spipo18g0021100

Identifier: 13.2.3.3.2
Parent bin: Cell division > cell cycle organisation > chromosome segregation > kinetochore proteins
Child terms with annotated genes: Cell division > cell cycle organisation > chromosome segregation > kinetochore proteins > NDC80 outer kinetochore complex > component NDC80 (1); Cell division > cell cycle organisation > chromosome segregation > kinetochore proteins > NDC80 outer kinetochore complex > component SPC25 (1)
